Tricarboxylic acid cycle in Vibrio tapetis subsp. tapetis

Class: Carbohydrate metabolism. Proteins placed by automatic annotation (unreviewed entries).

Sub-pathway: isocitrate from oxaloacetate
Step 1 of 2: citrate synthase (unknown stereospecificity) (EC 2.3.3.16); citrate (Si)-synthase (EC 2.3.3.1). Genes: gltA (VTAP4600_A1272, A0A2N8ZBI8)
  oxaloacetate + acetyl-CoA + H2O = citrate + CoA + H(+) [RHEA:16845]
Step 1 of 2: citrate synthase (unknown stereospecificity) (EC 2.3.3.16); citrate (Si)-synthase (EC 2.3.3.1); 2-methylcitrate synthase (EC 2.3.3.5). Genes: prpC (VTAP4600_A0779, A0A2N8ZA23)
  oxaloacetate + acetyl-CoA + H2O = citrate + CoA + H(+) [RHEA:16845]
  propanoyl-CoA + oxaloacetate + H2O = (2S,3S)-2-methylcitrate + CoA + H(+) [RHEA:23780]
Step 2 of 2: aconitate hydratase (EC 4.2.1.3); 2-methylisocitrate dehydratase (EC 4.2.1.99). Genes: acnB (VTAP4600_A0277, A0A2N8Z8N7)
  citrate = D-threo-isocitrate [RHEA:10336]
  (2S,3R)-3-hydroxybutane-1,2,3-tricarboxylate = 2-methyl-cis-aconitate + H2O [RHEA:17941]

Sub-pathway: succinate from succinyl-CoA (ligase route)
Step 1 of 1: succinate--CoA ligase (ADP-forming) (EC 6.2.1.5); succinate--CoA ligase (GDP-forming) (EC 6.2.1.4). Genes: sucC (VTAP4600_A1265, A0A2N8ZBF1), sucD (VTAP4600_A1264, A0A2N8ZBH9)
  succinate + ATP + CoA = succinyl-CoA + ADP + phosphate [RHEA:17661]
  GTP + succinate + CoA = succinyl-CoA + GDP + phosphate [RHEA:22120]

Sub-pathway: fumarate from succinate (eukaryal route)
Step 1 of 1: succinate dehydrogenase (EC 1.3.5.1). Genes: sdhA (VTAP4600_A1269, A0A2N8ZBI9)
  a quinone + succinate = fumarate + a quinol [RHEA:40523]

Sub-pathway: (S)-malate from fumarate
Step 1 of 1: fumarate hydratase (EC 4.2.1.2). Genes: fumC (VTAP4600_A2889, A0A2N8ZG75)
  (S)-malate = fumarate + H2O [RHEA:12460]

Not placed at a step:
Other members. Genes: sdhD (VTAP4600_A1270, A0A2N8ZBG0)
